RNA biosynthesis > RNA polymerase III-dependent transcription > TATA-box-binding protein (TBP)
Tripterygium wilfordii, MapMan bin assignment (PLAZA 5.0)

Identifier: 15.4.1
Parent bin: RNA biosynthesis > RNA polymerase III-dependent transcription

Genes assigned to this bin (4):
- TWI09G1209
- TWI53G0967
- TWI34G0344
- TWI09G0349
